Organism: Asparagus officinalis
Source: MapMan bin assignment (PLAZA 5.0)

Cytosolic glucanotransferase (1):
evm.TU.AsparagusV1_07.1769.V1.1

Cytosolic alpha-glucan phosphorylase (2):
evm.TU.AsparagusV1_01.409.V1.1, evm.TU.AsparagusV1_08.3577.V1.1

MapMan bin: Carbohydrate metabolism > starch metabolism > degradation > maltose metabolism
Identifier: 3.2.3.5
Parent bin: Carbohydrate metabolism > starch metabolism > degradation
Child terms with annotated genes: Carbohydrate metabolism > starch metabolism > degradation > maltose metabolism > cytosolic glucanotransferase (DPE2) (1); Carbohydrate metabolism > starch metabolism > degradation > maltose metabolism > cytosolic alpha-glucan phosphorylase (2)
